One subsystem of 9541 (GEMsforTrophicLevels), a genome-scale metabolic model of Macaca fascicularis: 99 reactions and 81 genes.

1. HMR_5407, EC 4.2.1.1
   CO2 + H2O <=> carbonate  (extracellular)
   Genes: CA3 or CA6 or LOC102126955 or CA2 or NAE1 or CA4 or CA8 or CA5B or CA12 or CA14 or CA7 or CA9 or CA5A or CA13
   Evidence: PMID 10938543, 11493685, 12713833, 12747791, 14640555, 17259996, 17504134, 17826101, 7011879, 7672338

2. HMR 5409
   carbonate => H+ + HCO3-  (extracellular)

3. HMR_3955, EC 4.2.1.1
   CO2 + H2O => H+ + HCO3-  (cytosol)
   Genes: CA3 or CA6 or LOC102126955 or CA2 or NAE1 or CA4 or CA8 or CA5B or CA12 or CA14 or CA7 or CA9 or CA5A or CA13

4. HMR_8749
   H+ + HCO3- <=> carbonate  (cytosol)

5. HMR_5406, EC 4.2.1.1
   CO2 + H2O <=> carbonate  (cytosol)
   Genes: CA3 or CA6 or LOC102126955 or CA2 or NAE1 or CA4 or CA8 or CA5B or CA12 or CA14 or CA7 or CA9 or CA5A or CA13
   Evidence: PMID 10938543, 11493685, 12713833, 12747791, 14640555, 17259996, 17504134, 17826101, 7011879, 7672338

6. HMR_3984, EC 1.11.1.6
   2 H2O2 => 2 H2O + O2  (peroxisome)
   Genes: CAT or ABTB2
   Evidence: PMID 12054464, 1657986

7. HMR_4201, EC 1.11.1.6, 1.11.1.7
   H2O2 + methanol => formaldehyde + 2 H2O  (cytosol)
   Genes: CAT or PRDX6 or PXDNL or LPO or EPX
   Evidence: PMID 12054464

8. HMR_4202, EC 1.1.1.244
   methanol + NAD+ => formaldehyde + H+ + NADH  (cytosol)
   Genes: ENSMFAG00000001617 or ADH6 or ADH4 or VXN or ENSMFAG00000039572 or LOC102122664 or ADH5 or PTGR3

9. HMR_5127
   NH4+ <=> H+ + NH3  (cytosol)

10. HMR_5128
   NH4+ <=> H+ + NH3  (extracellular)

11. HMR_5363, EC 3.6.1.25
   H2O + triphosphate => H+ + Pi + PPi  (cytosol)
   Evidence: PMID 11278456

12. HMR_7794
   H2O + PPi => H+ + 2 Pi  (nucleus)
   Genes: LHPP or PPA2 or PPA1

13. HMR_8617
   H2O + triphosphate => H+ + Pi + PPi  (mitochondria)

14. HMR_8750
   H+ + HCO3- <=> carbonate  (mitochondria)

15. HMR_8751, EC 4.2.1.1
   CO2 + H2O <=> carbonate  (mitochondria)
   Genes: CA5B or CA5A

16. HMR_8752, EC 1.11.1.7, 1.11.1.8, 1.11.2.2
   H2O2 + methanol => formaldehyde + 2 H2O  (lysosome)
   Genes: MPO or PRDX6 or LPO or ENSMFAG00000040763 or EPX or ENSMFAG00000060809

17. HMR_7741, EC 1.18.1.2
   H+ + NADP+ + 2 reduced ferredoxin <=> NADPH + 2 oxidized ferredoxin  (mitochondria)
   Genes: FDXR

18. Thioredoxin (Ubiquinone 10) Reductase (NADPH), EC 1.8.1.9
   H+ + NADPH + ubiquinone => NADP+ + ubiquinol  (cytosol)
   Genes: TXNRD1
   Evidence: PMID 12435734, 8577704, 8999974

19. Thioredoxin (Ubiquinone 10) Reductase (NADH), EC 1.8.1.9
   H+ + NADH + ubiquinone => NAD+ + ubiquinol  (cytosol)
   Genes: TXNRD1
   Evidence: PMID 12435734, 8577704, 8999974

20. Steroyl Coenzyme A, Hydrogen-Donor:Oxygen Oxidoreductase Polyunsaturated Fatty Acid Biosynthesis, EC 1.14.19.1
   2 ferrocytochrome B5 + 2 H+ + O2 + palmitoyl-CoA => 2 ferricytochrome B5 + 2 H2O + palmitoleoyl-CoA  (cytosol)
   Genes: SCD5 or SCD or ENSMFAG00000053691
   Evidence: PMID 15907797, 17530838, 18286258

21. Steroyl Coenzyme A, Hydrogen-Donor:Oxygen Oxidoreductase Polyunsaturated Fatty Acid Biosynthesis, EC 1.14.19.1
   2 ferrocytochrome B5 + 2 H+ + O2 + stearoyl-CoA => 2 ferricytochrome B5 + 2 H2O + oleoyl-CoA  (cytosol)
   Genes: SCD5 or SCD or ENSMFAG00000053691
   Evidence: PMID 15907797, 17530838, 18286258

22. 2-Amino-4-Hydroxy-6- (Erythro-1, 2, 3-Trihydroxypropyl) Dihydropteridine Triphosphate Phosphohydrolase (Alkaline Optimum), EC 3.1.3.1
   3 H2O + 6-[(1S,2R)-1,2-dihydroxy-3-triphosphooxypropyl]-7,8-dihydropterin <=> dihydroneopterin + 2 H+ + 3 Pi  (extracellular)
   Genes: ALPL
   Evidence: PMID 1730777

23. 3, 4-Dihydroxymandelaldehyde:NAD+ Oxidoreductase Tyrosine Metabolism, EC 1.2.1.5
   H2O + NAD+ + 3,4-dihydroxymandelaldehyde <=> 2 H+ + NADH + 3,4-dihydroxymandelate  (mitochondria)
   Genes: ALDH1A3 or ALDH3A1 or ALDH3B2
   Evidence: PMID 10424772, 11958479, 3466164

24. 3, 4-Dihydroxymandelaldehyde:NADP+ Oxidoreductase Tyrosine Metabolism, EC 1.2.1.5
   H2O + NADP+ + 3,4-dihydroxymandelaldehyde => 2 H+ + NADPH + 3,4-dihydroxymandelate  (mitochondria)
   Genes: ALDH1A3 or ALDH3A1 or ALDH3B2
   Evidence: PMID 11790142, 12604221

25. 3-Methoxy-4-Hydroxyphenylacetaldehyde:NAD+ Oxidoreductase Tyrosine Metabolism, EC 1.2.1.5
   H2O + NAD+ + 3-methoxy-4-hydroxyphenylacetaldehyde <=> 2 H+ + NADH + homovanillate  (mitochondria)
   Genes: ALDH1A3 or ALDH3A1 or ALDH3B2
   Evidence: PMID 17379813, 18621017

26. 3-Methoxy-4-Hydroxyphenylacetaldehyde:NADP+ Oxidoreductase Tyrosine Metabolism, EC 1.2.1.5
   H2O + NADP+ + 3-methoxy-4-hydroxyphenylacetaldehyde => 2 H+ + NADPH + homovanillate  (mitochondria)
   Genes: ALDH1A3 or ALDH3A1 or ALDH3B2
   Evidence: PMID 1898068

27. 3-Methoxy-4-Hydroxyphenylglycolaldehyde:NAD+ Oxidoreductase Tyrosine Metabolism, EC 1.2.1.5
   H2O + NAD+ + 3-methoxy-4-hydroxyphenylglycolaldehyde <=> 2 H+ + NADH + vanillylmandelate  (mitochondria)
   Genes: ALDH1A3 or ALDH3A1 or ALDH3B2
   Evidence: PMID 17379813, 18621017

28. 3-Methoxy-4-Hydroxyphenylglycolaldehyde:NADP+ Oxidoreductase Tyrosine Metabolism, EC 1.2.1.5
   H2O + NADP+ + 3-methoxy-4-hydroxyphenylglycolaldehyde => 2 H+ + NADPH + vanillylmandelate  (mitochondria)
   Genes: ALDH1A3 or ALDH3A1 or ALDH3B2
   Evidence: PMID 17379813, 18621017

29. Uroporphyrinogen I Carboxy-Lyase, EC 4.1.1.37
   4 H+ + uroporphyrinogen I <=> 4 CO2 + coproporphyrinogen I  (extracellular)
   Genes: UROD
   Evidence: PMID 17360334

30. Sterol O-Acyltransferase, EC 2.3.1.26
   cholesterol + (2E)-hexadecenoyl-CoA => cholesterol-ester-palmn + CoA  (endoplasmic reticulum)
   Genes: SOAT2 or SOAT1
   Evidence: PMID 2760547, 7822296, 9242919

31. Glycerol-3-Phosphate 1-O-Acyltransferase, EC 2.3.1.15
   sn-glycerol-3-phosphate + (2E)-hexadecenoyl-CoA => 1-acylglycerol-3P-palmn + CoA  (cytosol)
   Genes: GPAT4 or GPAT3
   Evidence: PMID 12573444, 17170135, 17389595

32. D-Galactosyl-N-Acetyl-D-Galactosaminyl- (N-Acetylneuraminyl)-D- Galactosyl-D-Glucosylceramide Galactohydrolase, EC 3.2.1.23
   H2O + GM1 => galactose + GM2  (extracellular)
   Genes: GLB1
   Evidence: PMID 12133002, 4475632, 5810070

33. Acyl-CoA Oxidase, EC 1.3.3.6
   butyryl-CoA + ubiquinone => crotonyl-CoA + ubiquinol  (mitochondria)
   Genes: ACOX3
   Evidence: PMID 17603022, 1774065, 3597357, 6240978, 7876265

34. Long-Chain-Acyl Coenzyme A Dehydrogenase, EC 2.3.1.86
   gamma-linolenoyl-CoA + 4 H+ + 2 malonyl-CoA + 2 NADPH + 2 O2 => 4 CO2 + 2 CoA + dihomo-gamma-linolenoyl-CoA + 2 H2O + 2 NADP+  (endoplasmic reticulum)

35. Dihydrolipoyl Dehydrogenase, EC 1.8.1.4
   H+ + H2O2 + thiocyanate <=> H2O + hypothiocyanite  (extracellular)
   Genes: LPO
   Evidence: PMID 11013238, 9665099

36. Dihydrolipoyl Dehydrogenase, EC 1.8.1.4
   H+ + H2O2 + thiocyanate <=> H2O + hypothiocyanite  (lysosome)
   Genes: MPO or PRDX6
   Evidence: PMID 11013238, 9665099

37. Dihydrolipoyl Dehydrogenase, EC 1.8.1.4
   H+ + H2O2 + thiocyanate <=> H2O + hypothiocyanite  (mitochondria)
   Genes: DLD or BCKDHB or BCKDHA
   Evidence: PMID 11013238, 9665099

38. Dihydrolipoyl Dehydrogenase, EC 1.8.1.4
   H+ + H2O2 + thiocyanate <=> H2O + hypothiocyanite  (nucleus)
   Genes: MPO
   Evidence: PMID 11013238, 9665099

39. RE0936
   H2O + beta-casomorphin <=> isoleucine + beta-casomorphin (1-6)  (extracellular)
   Genes: ACE2
   Evidence: PMID 10969042, 11815627

40. RE0937, EC 3.1.6.2
   H2O + neocasomorphin <=> isoleucine + neocasomorphin (1-5)  (extracellular)
   Genes: ACE2
   Evidence: PMID 10969042, 11815627

41. RE0938
   H2O + apelin-13 <=> phenylalanine + apelin-(1-12)  (extracellular)
   Genes: ACE2
   Evidence: PMID 10969042, 11384769, 11815627

42. Chymase, EC 3.4.21.39
   2 H2O + kinetensin <=> leucine + phenylalanine + kinetensin 1-7  (extracellular)
   Genes: CMA1
   Evidence: PMID 1800960

43. Carboxypeptidase A, EC 3.4.17.1
   H2O + kinetensin <=> leucine + kinetensin 1-8  (extracellular)
   Genes: CPA6 or CPA2 or ENSMFAG00000045025
   Evidence: PMID 1800960

44. Carboxypeptidase A, EC 3.4.17.1
   H2O + neuromedin N <=> leucine + neuromedin N(1-4)  (extracellular)
   Genes: CPA6 or CPA2 or ENSMFAG00000045025
   Evidence: PMID 1309362

45. Peroxidase, EC 1.11.1.7
   3 H2O2 + 2 Cyanosulfurous Acid Anion => 6 H+ + 2 H2O + 2 sulfite + 2 Cyanate  (cytosol)
   Genes: PRDX6 or ENSMFAG00000040763 or ENSMFAG00000060809
   Evidence: PMID 11013238

46. Peroxidase, EC 1.11.1.7
   3 H2O2 + 2 Cyanosulfurous Acid Anion => 6 H+ + 2 H2O + 2 sulfite + 2 Cyanate  (extracellular)
   Genes: LPO
   Evidence: PMID 11013238

47. Peroxidase, EC 1.11.1.7
   3 H2O2 + 2 Cyanosulfurous Acid Anion => 6 H+ + 2 H2O + 2 sulfite + 2 Cyanate  (lysosome)
   Genes: MPO or PRDX6
   Evidence: PMID 11013238

48. Peroxidase, EC 1.11.1.7
   3 H2O2 + 2 Cyanosulfurous Acid Anion => 6 H+ + 2 H2O + 2 sulfite + 2 Cyanate  (nucleus)
   Genes: MPO
   Evidence: PMID 11013238

49. Neurolysin, EC 3.4.24.16
   H2O + neurotensin <=> neurotensin 1-10 + neurotensin 11-13  (mitochondria)
   Genes: NLN
   Evidence: PMID 11284698, 8869556, 9257187

50. Thimet Oligopeptidase, EC 3.4.24.15
   2 H2O + Dynorphin B <=> dynorphin A-(1-5) + Dynorphin B (10-13) + Dynorphin B (6-9)  (cytosol)
   Evidence: PMID 11284698, 8373360

51. 2',3'-Cyclic-Nucleotide 3'-Phosphodiesterase, EC 3.1.4.37
   H2O + 2,3-cyclic-UMP <=> H+ + 3-UMP  (extracellular)
   Genes: CNP
   Evidence: PMID 12225906

52. Steroid 21-Monooxygenase, EC 1.14.99.10
   H+ + NADH + O2 + allopregnanolone => H2O + NAD+ + 21-hydroxyallopregnanolone  (endoplasmic reticulum)
   Genes: CYP21A2 or ENSMFAG00000063910
   Evidence: PMID 12376740

53. RE2221
   H+ + NADH + O2 + 8-Dehydrocholesterol => H2O + NAD+ + 27Alpha-Hydroxy-8-Dehydrocholesterol  (cytosol)
   Evidence: PMID 11254748, 12581873

54. RE2221
   H+ + NADH + O2 + 8-Dehydrocholesterol => H2O + NAD+ + 27Alpha-Hydroxy-8-Dehydrocholesterol  (mitochondria)
   Genes: CYP27A1
   Evidence: PMID 11254748, 12581873

55. Tripeptidyl-Peptidase I, EC 3.4.14.9
   H2O + neuromedin B <=> neuromedin B(1-3) + neuromedin B(4-10)  (lysosome)
   Genes: TPP1
   Evidence: PMID 12038963

56. Glucuronosyltransferase, EC 2.4.1.17
   UDP-glucuronate + 3-carboxy-alpha-chromanol => UDP + alpha-CEHC-glucuronide  (endoplasmic reticulum)
   Genes: ENSMFAG00000000958 or UGT2B4 or ENSMFAG00000042349 or ENSMFAG00000050937 or UGT2B20
   Evidence: PMID 10191290

57. Glucuronosyltransferase, EC 2.4.1.17
   UDP-glucuronate + gamma-carboxyethyl-hydroxychroman => UDP + gamma-CEHC-glucuronide  (endoplasmic reticulum)
   Genes: ENSMFAG00000000958 or UGT2B4 or ENSMFAG00000042349 or ENSMFAG00000050937 or UGT2B20
   Evidence: PMID 10191290

58. RE2444, EC 2.5.1.18
   H2O + 5-Ht-Moduline <=> L-Leucyl-L-Serine + L-Alanyl-L-Leucine  (cytosol)
   Evidence: PMID 10440096

59. Peptidyl-Dipeptidase A, EC 3.4.15.1
   H2O + N-acetyl-seryl-aspartyl-lysyl-proline <=> N-acetyl-seryl-aspartate + lysyl-proline  (extracellular)
   Genes: ACE2 or ACE
   Evidence: PMID 11244003

60. Quinine 3-Monooxygenase, EC 1.14.13.67
   H+ + NADPH + O2 + Diazepam => formaldehyde + H2O + NADP+ + Nordazepam  (cytosol)
   Evidence: PMID 9586962

61. Quinine 3-Monooxygenase, EC 1.14.13.67
   H+ + NADPH + O2 + Diazepam => H2O + NADP+ + formaldehyde + Nordazepam  (endoplasmic reticulum)
   Genes: ENSMFAG00000047569
   Evidence: PMID 9586962

62. Peroxidase, EC 1.11.1.7
   chloride + H+ + H2O2 <=> H2O + hypochlorite  (extracellular)
   Genes: LPO
   Evidence: PMID 10753880

63. Peroxidase, EC 1.11.1.7
   H+ + nitrite + hypochlorite <=> H2O + nitryl-chloride  (extracellular)
   Genes: LPO
   Evidence: PMID 9450756

64. Peroxidase, EC 1.11.1.7
   H+ + H2O2 + chloride <=> H2O + hypochlorite  (lysosome)
   Genes: MPO or PRDX6
   Evidence: PMID 10753880

65. Peroxidase, EC 1.11.1.7
   H+ + hypochlorite + nitrite <=> H2O + nitryl-chloride  (lysosome)
   Genes: MPO or PRDX6
   Evidence: PMID 9450756

66. Peroxidase, EC 1.11.1.7
   H+ + H2O2 + chloride <=> H2O + hypochlorite  (nucleus)
   Genes: MPO
   Evidence: PMID 10753880

67. Peroxidase, EC 1.11.1.7
   H+ + hypochlorite + nitrite <=> H2O + nitryl-chloride  (nucleus)
   Genes: MPO
   Evidence: PMID 9450756

68. Beta-Glucuronidase, EC 3.2.1.31
   H2O + gamma-CEHC-glucuronide <=> H+ + glucuronate + gamma-carboxyethyl-hydroxychroman  (extracellular)
   Genes: KL
   Evidence: PMID 10191290

69. Beta-Glucuronidase, EC 3.2.1.31
   H2O + alpha-CEHC-glucuronide <=> H+ + glucuronate + 3-carboxy-alpha-chromanol  (extracellular)
   Genes: KL
   Evidence: PMID 10191290, 10690708, 11087858, 11818531

70. Beta-Glucuronidase, EC 3.2.1.31
   H2O + gamma-CEHC-glucuronide <=> glucuronate + H+ + gamma-carboxyethyl-hydroxychroman  (lysosome)
   Genes: LOC102142959 or ENSMFAG00000048686
   Evidence: PMID 10191290

71. Beta-Glucuronidase, EC 3.2.1.31
   H2O + alpha-CEHC-glucuronide <=> glucuronate + H+ + 3-carboxy-alpha-chromanol  (lysosome)
   Genes: LOC102142959 or ENSMFAG00000048686
   Evidence: PMID 10191290, 10690708, 11087858, 11818531

72. Glucuronosyltransferase, EC 2.4.1.17
   UDP-glucuronate + 2-Hydroxyamino-3,8-Dimethylimidazo[4,5-F]Quinoxaline => H+ + UDP + 2-Hydroxyamino-Meiqx-N2-(Beta-1-Glucosiduronyl)-2-Hydroxyamino-3,8-Dimethylimidazo[4,5-F]Quinoxaline  (cytosol)
   Genes: ENSMFAG00000042349
   Evidence: PMID 10537291

73. Glucuronosyltransferase, EC 2.4.1.17
   UDP-glucuronate + 2-Hydroxyamino-3,8-Dimethylimidazo[4,5-F]Quinoxaline => H+ + UDP + 2-Hydroxyamino-Meiqx-N2-(Beta-1-Glucosiduronyl)-2-Hydroxyamino-3,8-Dimethylimidazo[4,5-F]Quinoxaline  (endoplasmic reticulum)
   Genes: ENSMFAG00000000958 or UGT2B4 or ENSMFAG00000042349 or ENSMFAG00000050937 or UGT2B20
   Evidence: PMID 10537291

74. RE2852C
   3 DHA + 5 H+ + 5 O2- => 3 10-peroxy-docosahexaenoate + 4 H2O  (cytosol)
   Evidence: PMID 10694406

75. RE3515, EC 1.14.13.30
   3-(Methylthio)Propionate <=> Methanethiol + Acrylate  (cytosol)
   Evidence: PMID 479166

76. P-Cresol Sulfate Formation from P-Cresol
   PAPS + P-Cresol => PAP + P-Cresol Sulfate  (cytosol)
   Genes: LOC123566771
   Evidence: PMID 19667173, 22306194

77. Indoxyl Formation from Indole
   H2O + NADP+ + Indole => 2 H+ + NADPH + Indoxyl  (cytosol)
   Genes: ENSMFAG00000044389
   Evidence: PMID 11808865, 12064372, 21343587

78. Indoxyl Sulfate Formation from Indoxyl
   PAPS + Indoxyl => PAP + Indoxyl Sulfate  (cytosol)
   Genes: LOC123566771
   Evidence: PMID 11808865, 12064372, 21343587

79. Band Membrane Protein-Methyltransferase
   SAM + Band Membrane Protein (Universal, Erythrocyte --> 2.1,3,4.1) <=> H+ + SAH + Band Membrane Protein (Methylated, Universal, Erythrocyte -> 2.1,3,4.1)  (cytosol)
   Evidence: PMID 21749716

80. Oxaloacetate Decarboxylase, EC 1.1.1.38, 1.1.1.40, 4.1.1.3
   H+ + OAA => CO2 + pyruvate  (cytosol)

81. Transport of De-Fuc Form of Pa6, Lysosomal
   de-Fuc form of PA6 (wo peptide linkage) [cytosol] <=> de-Fuc form of PA6 (wo peptide linkage) [lysosome]

82. HMR_10070
   oxidized dithiothreitol + 3-hydroxy-2-methyl-3-phytyl-2,3-dihydronaphthoquinone => dithiothreitol + 2,3-epoxy-2,3-dihydro-2-methyl-3-phytyl-1,4-naphthoquinone  (cytosol)

83. 2-Deoxyuridine 5-Diphosphate:Oxidized-Thioredoxin 2-Oxidoreductase, EC 1.17.4.1
   dADP + H2O + oxidized thioredoxin => ADP + thioredoxin  (mitochondria)
   Genes: (RRM1 and TXN2 and RRM2 and RRM2B) or (RRM1 and RRM2 and RRM2B)
   Evidence: PMID 5553404, 5671058

84. NADPH:Oxidized-Thioredoxin Oxidoreductase, EC 1.8.1.9
   NADP+ + thioredoxin => H+ + NADPH + oxidized thioredoxin  (mitochondria)
   Genes: TXNRD2 or TXNRD1
   Evidence: PMID 5553404, 5671058

85. 2-Deoxyuridine 5-Diphosphate:Oxidized-Thioredoxin 2-Oxidoreductase, EC 1.17.4.1
   dGDP + H2O + oxidized thioredoxin => GDP + thioredoxin  (mitochondria)
   Genes: (RRM1 and TXN2 and RRM2 and RRM2B) or (RRM1 and RRM2 and RRM2B)
   Evidence: PMID 5553404, 5671058

Boundary reactions, extracellular, both ways: PI pool; 12(S)-HHT; 5-S-glutathionyl-L-dopa; 5-S-Cysteinylglycine Dopa; 5-S-cysteinyldopa; Galactosyl Glucosyl Ceramide; GA1; GM1alpha; GM2alpha; Ganglioside Gm1; GM1b; GD1b; GT1b; NADH.

Genes: CA3, CA6, LOC102126955, CA2, NAE1, CA4, CA8, CA5B, CA12, CA14, CA7, CA9, CA5A, CA13, CAT, ABTB2, PRDX6, PXDNL, LPO, EPX, ENSMFAG00000001617, ADH6, ADH4, VXN, ENSMFAG00000039572, LOC102122664, ADH5, PTGR3, LHPP, PPA2, PPA1, MPO, ENSMFAG00000040763, ENSMFAG00000060809, FDXR, TXNRD1, SCD5, SCD, ENSMFAG00000053691, ALPL, ALDH1A3, ALDH3A1, ALDH3B2, UROD, SOAT2, SOAT1, GPAT4, GPAT3, GLB1, RRM1, TXN2, RRM2, RRM2B, TXNRD2, ACOX3, DLD, BCKDHB, BCKDHA, ACE2, NLN, CNP, CYP21A2, ENSMFAG00000063910, CYP27A1, CMA1, CPA6, CPA2, ENSMFAG00000045025, TPP1, ENSMFAG00000000958, UGT2B4, ENSMFAG00000042349, ENSMFAG00000050937, UGT2B20, ACE, ENSMFAG00000047569, KL, LOC102142959, ENSMFAG00000048686, LOC123566771, ENSMFAG00000044389

Subsystem: Miscellaneous